Transport, Inner Membrane in Kordia algicida OT 1
Subsystem of EMBL GEMs Kordia algicida OT 1, a genome-scale metabolic model of Kordia algicida OT 1. It holds 77 reactions and 28 genes.
The model file names no subsystems; reactions are grouped by the subsystem or pathway that their identifiers have in BiGG, VMH, KEGG or MetaCyc, so a group may be only a fragment of its pathway.

- 1,2-Diacyl-sn-glycerol (dioctadec-11-enoyl, n-C18:1) [periplasm] -> 1,2-Diacyl-sn-glycerol (dioctadec-11-enoyl, n-C18:1) [cytosol]. 1,2 diacylglycerol transport via flipping (periplasm to cytoplasm, n-C18:1), no gene assigned.
- 2-Acyl-sn-glycero-3-phosphoethanolamine (n-C12:0) [periplasm] -> 2-Acyl-sn-glycero-3-phosphoethanolamine (n-C12:0) [cytosol]. 2-Acyl-sn-glycero-3-phosphoethanolamine (n-C12:0) transporter via facilitated diffusion (periplasm), no gene assigned.
- 2-Acyl-sn-glycero-3-phosphoethanolamine (n-C14:1) [periplasm] -> 2-Acyl-sn-glycero-3-phosphoethanolamine (n-C14:1) [cytosol]. 2-Acyl-sn-glycero-3-phosphoethanolamine (n-C14:1) transporter via facilitated diffusion (periplasm), no gene assigned.
- 2-Acyl-sn-glycero-3-phosphoethanolamine (n-C18:0) [periplasm] -> 2-Acyl-sn-glycero-3-phosphoethanolamine (n-C18:0) [cytosol]. 2-Acyl-sn-glycero-3-phosphoethanolamine (n-C18:0) transporter via facilitated diffusion (periplasm), no gene assigned.
- 2-Acyl-sn-glycero-3-phosphoglycerol (n-C14:1) [periplasm] -> 2-Acyl-sn-glycero-3-phosphoglycerol (n-C14:1) [cytosol]. 2-Acyl-sn-glycero-3-phosphoglycerol (n-C14:1) transporter via facilitated diffusion (periplasm), no gene assigned.
- H+ [periplasm] + 3-Methylbutanoic acid [periplasm] -> H+ [cytosol] + 3-Methylbutanoic acid [cytosol]. H+/Isovalerate symport (periplasm), encoded by WP_007096817.1.
- Sodium [periplasm] + 3-Methylbutanoic acid [periplasm] -> Sodium [cytosol] + 3-Methylbutanoic acid [cytosol]. Na+/Isovalerate symport (periplasm), encoded by WP_007096817.1.
- Acetoacetate [periplasm] + H+ [periplasm] <-> Acetoacetate [cytosol] + H+ [cytosol]. Acetoacetate transport via proton symport  (periplasm), encoded by WP_007095467.1.
- Acetate [periplasm] + H+ [periplasm] <-> Acetate [cytosol] + H+ [cytosol]. Acetate reversible transport via proton symport (periplasm), encoded by WP_007096817.1.
- Acetate [periplasm] + Sodium [periplasm] <-> Acetate [cytosol] + Sodium [cytosol]. Na+/Acetate symport (periplasm), encoded by WP_007096817.1.
- ATP [cytosol] + H2O [cytosol] + D-Alanyl-D-alanine [periplasm] -> ADP [cytosol] + D-Alanyl-D-alanine [cytosol] + H+ [cytosol] + Phosphate [cytosol]. D-alanyl-D-alanine (DalaDala) transport via ABC system (periplasm), no gene assigned.
- Arsenite [cytosol] + Sodium [periplasm] -> Sodium [cytosol] + Arsenite [periplasm]. Arsenite transporter via sodium antiport (periplasm), encoded by WP_085956381.1.
- L-Aspartate [periplasm] + H+ [periplasm] -> L-Aspartate [cytosol] + H+ [cytosol]. L-aspartate transport in via proton symport (periplasm), encoded by WP_007093291.1.
- Butyrate (n-C4:0) [periplasm] + H+ [periplasm] <-> Butyrate (n-C4:0) [cytosol] + H+ [cytosol]. Butyrate transport via proton symport, reversible (periplasm), encoded by WP_007095467.1 or WP_007096817.1.
- Butyrate (n-C4:0) [periplasm] + Sodium [periplasm] -> Butyrate (n-C4:0) [cytosol] + Sodium [cytosol]. Butyrate transport via sodium symport (periplasm), encoded by WP_007096817.1.
- CO2 [periplasm] <-> CO2 [cytosol]. CO2 transporter via diffusion (periplasm), spontaneous (no gene).
- D-Alanine [periplasm] + H+ [periplasm] -> D-Alanine [cytosol] + H+ [cytosol]. D-alanine transport in via proton symport (periplasm), no gene assigned.
- Ethanol [periplasm] <-> Ethanol [cytosol]. Ethanol reversible transport via diffusion (periplasm), spontaneous (no gene).
- ATP [cytosol] + CoA [cytosol] + H+ [periplasm] + Isobutyrate [periplasm] -> AMP [cytosol] + H+ [cytosol] + Diphosphate [cytosol] + Isobutyryl-CoA [cytosol]. Fatty-acid--CoA ligase (isobutanoate transport via vectoral Co-A coupling), encoded by WP_007094719.1.
- ATP [cytosol] + CoA [cytosol] + Butyrate (n-C4:0) [periplasm] + H+ [periplasm] -> AMP [cytosol] + Butanoyl-CoA [cytosol] + H+ [cytosol] + Diphosphate [cytosol]. Fatty-acid--CoA ligase (butanoate transport via vectoral Co-A coupling), encoded by WP_007094719.1.
- ATP [cytosol] + CoA [cytosol] + H+ [periplasm] + 3-Methylbutanoic acid [periplasm] -> AMP [cytosol] + H+ [cytosol] + Diphosphate [cytosol] + Isovaleryl-CoA [cytosol]. Fatty-acid--CoA ligase (isovalerate transport via vectoral Co-A coupling), encoded by WP_007094719.1.
- GTP [cytosol] + H2O [cytosol] + Fe2+ [periplasm] -> Fe2+ [cytosol] + GDP [cytosol] + H+ [cytosol] + Phosphate [cytosol]. Iron (II) transport via ABC system (GTP) (periplasm), encoded by WP_007096604.1.
- GTP [cytosol] + H2O [cytosol] + Fe3+ [periplasm] -> Fe3+ [cytosol] + GDP [cytosol] + H+ [cytosol] + Phosphate [cytosol]. Iron (III) transport via ABC system (GTP) (periplasm), encoded by WP_007096604.1.
- ATP [cytosol] + Enterochelin [cytosol] + H2O [cytosol] -> ADP [cytosol] + H+ [cytosol] + Phosphate [cytosol] + Enterochelin [periplasm]. Enterochelin transport2 via ABC system periplasm, encoded by WP_007096456.1.
- ATP [cytosol] + H2O [cytosol] + Glycerophosphoglycerol [periplasm] -> ADP [cytosol] + Glycerophosphoglycerol [cytosol] + H+ [cytosol] + Phosphate [cytosol]. Sn-glycerol-3-phosphoglycerol transport via ABC system (periplasm), no gene assigned.
- D-Galacturonate [periplasm] + H+ [periplasm] <-> D-Galacturonate [cytosol] + H+ [cytosol]. D-galacturonate transport via proton symport, reversible (periplasm), encoded by WP_007093415.1.
- D-Glucuronate [periplasm] + H+ [periplasm] <-> D-Glucuronate [cytosol] + H+ [cytosol]. D-glucuronate transport via proton symport, reversible (periplasm), encoded by WP_007093415.1.
- L-Glutamate [periplasm] + H+ [periplasm] <-> L-Glutamate [cytosol] + H+ [cytosol]. L-glutamate transport via proton symport, reversible (periplasm), encoded by WP_007093291.1.
- Phosphate [cytosol] + Glycerol 3-phosphate [periplasm] -> Glycerol 3-phosphate [cytosol] + Phosphate [periplasm]. Glycerol-3-phosphate : phosphate antiporter (periplasm), no gene assigned.
- Glycerol [cytosol] <-> Glycerol [periplasm]. Glycerol transport via channel (periplasm), spontaneous (no gene).
- ATP [cytosol] + Reduced glutathione [cytosol] + H2O [cytosol] -> ADP [cytosol] + H+ [cytosol] + Phosphate [cytosol] + Reduced glutathione [periplasm]. Glutathione export via ABC system (cytoplasm to periplasm), encoded by WP_007092758.1.
- Sodium [periplasm] + Bicarbonate [periplasm] -> Bicarbonate [cytosol] + Sodium [cytosol]. Bicarbonate transport (Na/HCO3 cotransport periplasme), encoded by WP_007093084.1 or WP_007095468.1.
- H2O [periplasm] <-> H2O [cytosol]. H2O transport via diffusion (periplasm), encoded by WP_007094393.1 (can also be spontaneous).
- H+ [periplasm] + Hexanoate (n-C6:0) [periplasm] <-> H+ [cytosol] + Hexanoate (n-C6:0) [cytosol]. Hexanoate transport via proton symport, reversible (periplasm), encoded by WP_007095467.1.
- Hypoxanthine [periplasm] <-> Hypoxanthine [cytosol]. Hypoxanthine transport (periplasm), no gene assigned.
- H+ [periplasm] + L-Isoleucine [periplasm] <-> H+ [cytosol] + L-Isoleucine [cytosol]. L-isoleucine reversible transport via proton symport (periplasm), encoded by WP_007095371.1.
- Myo-Inositol [periplasm] + Sodium [periplasm] -> Myo-Inositol [cytosol] + Sodium [cytosol]. Na+/myo-inositol symporter (periplasm), encoded by WP_007094388.1.
- ATP [cytosol] + H2O [cytosol] + KDO(2)-lipid IV(A) [cytosol] -> ADP [cytosol] + H+ [cytosol] + Phosphate [cytosol] + KDO(2)-lipid IV(A) [periplasm]. KDO(2)-lipid IV A transport via ABC system (periplasm), encoded by WP_007094325.1 or WP_007094664.1.
- L-alanine-D-glutamate [periplasm] + H+ [periplasm] -> L-alanine-D-glutamate [cytosol] + H+ [cytosol]. L-alanyl-D-glutamate transport in via proton symport (periplasm), encoded by WP_007096938.1 or WP_083777298.1.
- L-alanine-L-glutamate [periplasm] + H+ [periplasm] -> L-alanine-L-glutamate [cytosol] + H+ [cytosol]. L-alanyl-L-glutamate transport in via proton symport (periplasm), encoded by WP_007096938.1 or WP_083777298.1.
- H+ [periplasm] + L-Leucine [periplasm] <-> H+ [cytosol] + L-Leucine [cytosol]. L-leucine reversible transport via proton symport (periplasm), encoded by WP_007095371.1.
- H+ [periplasm] + Melibiose [periplasm] -> H+ [cytosol] + Melibiose [cytosol]. Melibiose transport in via symport (periplasm), encoded by WP_007093904.1.
- Methanol [periplasm] <-> Methanol [cytosol]. Methanol reversible transport via diffusion (periplasm), spontaneous (no gene).
- Nickel [cytosol] + H+ [periplasm] + Potassium [periplasm] -> H+ [cytosol] + Potassium [cytosol] + Nickel [periplasm]. Nickel transport out via antiport (periplasm), no gene assigned.
- NMN [periplasm] -> NMN [cytosol]. NMN permease (periplasm), encoded by WP_007095487.1.
- Formate [cytosol] + Oxalate [periplasm] <-> Oxalate [cytosol] + Formate [periplasm]. Oxalate:Formate antiporter (periplasm), no gene assigned.
- ATP [cytosol] + H2O [cytosol] + 1,2-didodecanoyl-sn-glycerol 3-phosphate [cytosol] -> ADP [cytosol] + H+ [cytosol] + Phosphate [cytosol] + 1,2-didodecanoyl-sn-glycerol 3-phosphate [periplasm]. Phosphatidate transport via ABC system (n-C12:0, periplasm), encoded by WP_007094325.1 or WP_007094664.1.
- ATP [cytosol] + H2O [cytosol] + 1,2-ditetradecanoyl-sn-glycerol 3-phosphate [cytosol] -> ADP [cytosol] + H+ [cytosol] + Phosphate [cytosol] + 1,2-ditetradecanoyl-sn-glycerol 3-phosphate [periplasm]. Phosphatidate transport via ABC system (n-C14:0, periplasm), encoded by WP_007094325.1 or WP_007094664.1.
- ATP [cytosol] + H2O [cytosol] + 1,2-dihexadecanoyl-sn-glycerol 3-phosphate [cytosol] -> ADP [cytosol] + H+ [cytosol] + Phosphate [cytosol] + 1,2-dihexadecanoyl-sn-glycerol 3-phosphate [periplasm]. Phosphatidate transport via ABC system (n-C16:0, periplasm), encoded by WP_007094325.1 or WP_007094664.1.
- ATP [cytosol] + H2O [cytosol] + 1,2-dioctadec-11-enoyl-sn-glycerol 3-phosphate [cytosol] -> ADP [cytosol] + H+ [cytosol] + Phosphate [cytosol] + 1,2-dioctadec-11-enoyl-sn-glycerol 3-phosphate [periplasm]. Phosphatidate transport via ABC system (n-C18:1, periplasm), encoded by WP_007094325.1 or WP_007094664.1.
- ATP [cytosol] + H2O [cytosol] + Phosphatidylethanolamine (didodecanoyl, n-C12:0) [cytosol] -> ADP [cytosol] + H+ [cytosol] + Phosphate [cytosol] + Phosphatidylethanolamine (didodecanoyl, n-C12:0) [periplasm]. Phosphatidylethanolamine transport via ABC system (n-C12:0, periplasm), encoded by WP_007093225.1 or WP_007094325.1 or WP_007094664.1.
- ATP [cytosol] + H2O [cytosol] + Phosphatidylethanolamine (ditetradecanoyl, n-C14:0) [cytosol] -> ADP [cytosol] + H+ [cytosol] + Phosphate [cytosol] + Phosphatidylethanolamine (ditetradecanoyl, n-C14:0) [periplasm]. Phosphatidylethanolamine transport via ABC system (n-C14:0, periplasm), encoded by WP_007094325.1 or WP_007094664.1.
- ATP [cytosol] + H2O [cytosol] + Phosphatidylethanolamine (ditetradec-7-enoyl, n-C14:1) [cytosol] -> ADP [cytosol] + H+ [cytosol] + Phosphate [cytosol] + Phosphatidylethanolamine (ditetradec-7-enoyl, n-C14:1) [periplasm]. Phosphatidylethanolamine transport via ABC system (n-C14:1, periplasm), encoded by WP_007094325.1 or WP_007094664.1.
- ATP [cytosol] + H2O [cytosol] + Phosphatidylethanolamine (dihexadecanoyl, n-C16:0) [cytosol] -> ADP [cytosol] + H+ [cytosol] + Phosphate [cytosol] + Phosphatidylethanolamine (dihexadecanoyl, n-C16:0) [periplasm]. Phosphatidylethanolamine transport via ABC system (n-C16:0, periplasm), encoded by WP_007093225.1 or WP_007094325.1 or WP_007094664.1.
- ATP [cytosol] + H2O [cytosol] + Phosphatidylethanolamine (dihexadec-9enoyl, n-C16:1) [cytosol] -> ADP [cytosol] + H+ [cytosol] + Phosphate [cytosol] + Phosphatidylethanolamine (dihexadec-9enoyl, n-C16:1) [periplasm]. Phosphatidylethanolamine transport via ABC system (n-C16:1, periplasm), encoded by WP_007093225.1 or WP_007094325.1 or WP_007094664.1.
- ATP [cytosol] + H2O [cytosol] + Phosphatidylethanolamine (dioctadecanoyl, n-C18:0) [cytosol] -> ADP [cytosol] + H+ [cytosol] + Phosphate [cytosol] + Phosphatidylethanolamine (dioctadecanoyl, n-C18:0) [periplasm]. Phosphatidylethanolamine transport via ABC system (n-C18:0, periplasm), encoded by WP_007093225.1 or WP_007094325.1 or WP_007094664.1.
- ATP [cytosol] + H2O [cytosol] + Phosphatidylethanolamine (dioctadec-11-enoyl, n-C18:1) [cytosol] -> ADP [cytosol] + H+ [cytosol] + Phosphate [cytosol] + Phosphatidylethanolamine (dioctadec-11-enoyl, n-C18:1) [periplasm]. Phosphatidylethanolamine transport via ABC system (n-C18:1, periplasm), encoded by WP_007093225.1 or WP_007094325.1 or WP_007094664.1.
- ATP [cytosol] + H2O [cytosol] + Phosphatidylglycerol (ditetradec-7-enoyl, n-C14:1) [cytosol] -> ADP [cytosol] + H+ [cytosol] + Phosphate [cytosol] + Phosphatidylglycerol (ditetradec-7-enoyl, n-C14:1) [periplasm]. Phosphatidylglycerol transport via ABC system (n-C14:1, periplasm), encoded by WP_007094325.1 or WP_007094664.1.
- H2O [cytosol] + Diphosphate [cytosol] -> 2 Phosphate [cytosol] + H+ [periplasm]. Inorganic diphosphatase (one proton translocation) (periplasm) (EC 3.6.1.1), encoded by WP_007095136.1.
- H+ [periplasm] + Propionate (n-C3:0) [periplasm] -> H+ [cytosol] + Propionate (n-C3:0) [cytosol]. H+/Propionate symporter (periplasm), encoded by WP_007096817.1.
- Sodium [periplasm] + Propionate (n-C3:0) [periplasm] -> Sodium [cytosol] + Propionate (n-C3:0) [cytosol]. Na+/Propionate symporter (periplasm), encoded by WP_007095752.1 or WP_007096817.1.
- ATP [cytosol] + H2O [cytosol] + L-Prolinylglycine [periplasm] -> ADP [cytosol] + H+ [cytosol] + Phosphate [cytosol] + L-Prolinylglycine [cytosol]. L-Prolinylglycine (Pro-Gly) transport via ABC system (periplasm), no gene assigned.
- Sodium [periplasm] + L-Proline [periplasm] -> Sodium [cytosol] + L-Proline [cytosol]. Na+/Proline-L symporter (periplasm), encoded by WP_007095752.1.
- H+ [periplasm] + Pyruvate [periplasm] <-> H+ [cytosol] + Pyruvate [cytosol]. Pyruvate reversible transport via proton symport (periplasm), encoded by WP_007096817.1.
- Sodium [periplasm] + Pyruvate [periplasm] -> Sodium [cytosol] + Pyruvate [cytosol]. Pyruvate transport via sodium symport, encoded by WP_007096817.1.
- ATP [cytosol] + H2O [cytosol] + Salmochelin-S4 [cytosol] -> ADP [cytosol] + H+ [cytosol] + Phosphate [cytosol] + Salmochelin-S4 [periplasm]. Salmochelin S4 transport via ABC system periplasm, encoded by WP_007096456.1.
- ATP [cytosol] + H2O [cytosol] + Taurine [periplasm] -> ADP [cytosol] + H+ [cytosol] + Phosphate [cytosol] + Taurine [cytosol]. Taurine transport via ABC system (periplasm) (EC 3.6.3.36), no gene assigned.
- H+ [periplasm] + L-Valine [periplasm] <-> H+ [cytosol] + L-Valine [cytosol]. L-valine reversible transport via proton symport (periplasm), encoded by WP_007095371.1.
- H+ [periplasm] + D-Xylose [periplasm] -> H+ [cytosol] + D-Xylose [cytosol]. D-xylose transport in via proton symport (periplasm), encoded by WP_007093397.1.
- H+ [periplasm] + Arsenate [periplasm] <-> Arsenate [cytosol] + H+ [cytosol]. Arsenate reversible transport via symport (periplasm), no gene assigned.
- Arsenate [cytosol] + Sodium [periplasm] -> Sodium [cytosol] + Arsenate [periplasm]. Arsenate transporter via sodium antiport (periplasm), encoded by WP_085956381.1.
- H+ [periplasm] + D Arabinose [periplasm] -> H+ [cytosol] + D Arabinose [cytosol]. D-arabinose transport via proton symport (periplasm), no gene assigned.
- H+ [periplasm] + D Arabinose [cytosol] -> H+ [cytosol] + D Arabinose [periplasm]. D-arabinose transport via proton antiport (periplasm), encoded by WP_007093417.1.
- H+ [cytosol] + Indole [cytosol] -> H+ [periplasm] + Indole [periplasm]. Indole transport via proton symport, irreversible (periplasm), encoded by WP_007096185.1 or WP_007096497.1.
- H+ [periplasm] + Indole [periplasm] <-> H+ [cytosol] + Indole [cytosol]. Indole transport via proton symport, reversible (periplasm), no gene assigned.
- H+ [periplasm] + L-Lysine [periplasm] -> H+ [cytosol] + L-Lysine [cytosol]. L-lysine transport in via proton symport (periplasm), no gene assigned.
- L-Lysine [cytosol] + H+ [periplasm] -> H+ [cytosol] + L-Lysine [periplasm]. L-lysine transport out via proton antiport (cytoplasm to periplasm), encoded by WP_007094083.1.

Genes: WP_007096817.1, WP_007095467.1, WP_085956381.1, WP_007093291.1, WP_007093417.1, WP_007094719.1, WP_007096604.1, WP_007096456.1, WP_007093415.1, WP_007092758.1, WP_007093084.1, WP_007095468.1, WP_007094393.1, WP_007095371.1, WP_007096185.1, WP_007096497.1, WP_007094388.1, WP_007094325.1, WP_007094664.1, WP_007096938.1, WP_083777298.1, WP_007094083.1, WP_007093904.1, WP_007095487.1, WP_007093225.1, WP_007095136.1, WP_007095752.1, WP_007093397.1